# Cc08_g16900 targets

Organism: Coffea canephora
Source: PlantRegMap
Method: promoter scan with the factor's binding motif, no further support

Genes with the motif in their promoter (251):
Cc07_g00700, Cc02_g20580, Cc01_g02550, Cc11_g09750, Cc06_g12840, Cc00_g08390, Cc06_g15270, Cc00_g20840, Cc01_g05350, Cc06_g17050, Cc11_g02990, Cc11_g17280, Cc07_g16140, Cc10_g11560, Cc05_g05660, Cc02_g36110, Cc01_g03340, Cc03_g02970, Cc02_g09140, Cc02_g23630, Cc01_g14060, Cc04_g00780, Cc02_g18150, Cc11_g08420, Cc03_g15830,
Cc02_g14020, Cc02_g24420, Cc07_g04520, Cc03_g07470, Cc00_g03090, Cc09_g05710, Cc00_g03080, Cc11_g01150, Cc07_g02610, Cc05_g06270, Cc00_g08980, Cc00_g21500, Cc00_g35640, Cc08_g09200, Cc07_g06040, Cc05_g05250, Cc00_g20320, Cc01_g21430, Cc00_g32290, Cc10_g02640, Cc09_g04340, Cc00_g26380, Cc02_g34770, Cc08_g13470, Cc10_g09860,
Cc02_g27840, Cc00_g26200, Cc02_g38600, Cc00_g19910, Cc01_g18680, Cc01_g20650, Cc06_g23380, Cc02_g12410, Cc01_g18830, Cc00_g19130, Cc03_g02830, Cc01_g14250, Cc02_g22920, Cc05_g10210, Cc08_g07630, Cc01_g12010, Cc02_g19720, Cc07_g09630, Cc06_g12000, Cc07_g20190, Cc02_g39510, Cc08_g06040, Cc00_g24340, Cc01_g19720, Cc03_g01250,
Cc07_g10970, Cc02_g18010, Cc08_g06840, Cc02_g27690, Cc09_g09840, Cc08_g11880, Cc01_g12560, Cc10_g09100, Cc11_g11400, Cc08_g11370, Cc07_g11050, Cc06_g16150, Cc03_g11710, Cc06_g00760, Cc09_g03340, Cc10_g09870, Cc11_g12450, Cc02_g04250, Cc06_g23640, Cc06_g08960, Cc11_g13980, Cc02_g11480, Cc01_g07170, Cc07_g06240, Cc03_g03260,
Cc00_g08360, Cc06_g19330, Cc08_g05850, Cc07_g17900, Cc04_g13630, Cc02_g32720, Cc05_g07770, Cc09_g00820, Cc02_g31270, Cc02_g21890, Cc07_g13370, Cc02_g25390, Cc07_g09610, Cc00_g18260, Cc02_g07560, Cc05_g09970, Cc07_g05810, Cc02_g19350, Cc02_g39520, Cc05_g00620, Cc06_g04900, Cc10_g01650, Cc01_g10170, Cc10_g05940, Cc06_g17190,
Cc01_g14460, Cc11_g07130, Cc04_g13560, Cc07_g12330, Cc03_g13330, Cc08_g08770, Cc10_g16250, Cc02_g32990, Cc00_g04160, Cc09_g02880, Cc07_g07270, Cc00_g04710, Cc03_g11210, Cc00_g00290, Cc03_g13050, Cc03_g03140, Cc03_g12500, Cc08_g08750, Cc01_g11260, Cc05_g01400, Cc10_g06660, Cc11_g05860, Cc07_g08490, Cc02_g26850, Cc02_g33530,
Cc00_g19660, Cc06_g03610, Cc05_g07240, Cc01_g18100, Cc11_g10110, Cc00_g07890, Cc07_g20910, Cc03_g10440, Cc02_g03190, Cc07_g04910, Cc07_g12970, Cc03_g15700, Cc00_g14010, Cc00_g23220, Cc09_g03350, Cc05_g06340, Cc00_g01440, Cc00_g26280, Cc02_g06270, Cc06_g17110, Cc10_g12260, Cc09_g09850, Cc01_g12110, Cc00_g05490, Cc06_g12630,
Cc02_g10230, Cc11_g13040, Cc05_g10420, Cc10_g14460, Cc00_g01430, Cc08_g13720, Cc10_g15150, Cc02_g24660, Cc02_g02650, Cc03_g02280, Cc05_g08140, Cc05_g10280, Cc08_g08740, Cc08_g16510, Cc01_g10280, Cc02_g10220, Cc02_g07970, Cc03_g07180, Cc01_g11300, Cc02_g16870, Cc07_g15550, Cc01_g19030, Cc11_g06620, Cc02_g07670, Cc00_g17590,
Cc02_g28960, Cc05_g00650, Cc00_g16000, Cc04_g14160, Cc08_g07160, Cc03_g05220, Cc08_g13330, Cc06_g15540, Cc01_g08550, Cc02_g20270, Cc02_g21400, Cc03_g10060, Cc02_g10860, Cc02_g34740, Cc07_g11920, Cc02_g27580, Cc11_g12240, Cc10_g09020, Cc02_g18060, Cc07_g14180, Cc09_g02690, Cc11_g15180, Cc08_g14730, Cc06_g12950, Cc06_g05780,
Cc02_g03880, Cc02_g02070, Cc06_g10400, Cc09_g10000, Cc11_g01270, Cc01_g19350, Cc11_g15850, Cc00_g27850, Cc02_g00040, Cc00_g14820, Cc02_g21810, Cc04_g15360, Cc00_g21940, Cc08_g12620, Cc11_g00110, Cc04_g07450, Cc00_g03890, Cc04_g00800, Cc01_g08700, Cc00_g28390, Cc07_g03460, Cc10_g09740, Cc08_g15610, Cc09_g01730, Cc05_g02960,
Cc01_g21440
